Organism: Salipaludibacillus LMS25, genome GCF_024362805.1 (Bacilli); 11 of 11 orthologous groups of one pathway present.

- MurA, UDP-N-acetylglucosamine enolpyruvyl transferase (COG0766; EC 2.5.1.7): MM221_RS06410 (WP_255237379.1, 427 aa), MM221_RS06825 (WP_255237454.1, 442 aa), MM221_RS07035 (WP_255237489.1, 428 aa)
  phosphoenolpyruvate + UDP-N-acetyl-alpha-D-glucosamine = UDP-N-acetyl-3-O-(1-carboxyvinyl)-alpha-D-glucosamine + phosphate
- MurB, UDP-N-acetylmuramate dehydrogenase (COG0812; 1.3.1.98): MM221_RS00885 (WP_255236390.1, 310 aa), MM221_RS06405 (WP_255237378.1, 292 aa), MM221_RS11955 (WP_255234546.1, 309 aa)
  UDP-N-acetyl-alpha-D-muramate + NADP(+) = UDP-N-acetyl-3-O-(1-carboxyvinyl)-alpha-D-glucosamine + NADPH + H(+)
- MurC, UDP-N-acetylmuramate-alanine ligase (COG0773; EC 6.3.2.8): MM221_RS03365 (WP_255236839.1, 435 aa)
  UDP-N-acetyl-alpha-D-muramate + L-alanine + ATP = UDP-N-acetyl-alpha-D-muramoyl-L-alanine + ADP + phosphate + H(+)
- MurD, UDP-N-acetylmuramoylalanine-D-glutamate ligase (COG0771; EC 6.3.2.9): MM221_RS00900 (WP_255236393.1, 454 aa)
  UDP-N-acetyl-alpha-D-muramoyl-L-alanine + D-glutamate + ATP = UDP-N-acetyl-alpha-D-muramoyl-L-alanyl-D-glutamate + ADP + phosphate + H(+)
- MurE, UDP-N-acetylmuramyl tripeptide synthase (COG0769; EC 6.3.2.13): MM221_RS00915 (WP_303660313.1, 488 aa)
  UDP-N-acetyl-alpha-D-muramoyl-L-alanyl-D-glutamate + meso-2,6-diaminopimelate + ATP = UDP-N-acetyl-alpha-D-muramoyl-L-alanyl-gamma-D-glutamyl-meso-2,6-diaminopimelate + ADP + phosphate + H(+)
- MurF, UDP-N-acetylmuramyl pentapeptide synthase (COG0770; EC 6.3.2.10): MM221_RS00910 (WP_255236395.1, 452 aa), MM221_RS03925 (WP_255236942.1, 532 aa)
  UDP-N-acetyl-alpha-D-muramoyl-L-alanyl-gamma-D-glutamyl-L-lysine + D-alanyl-D-alanine + ATP = UDP-N-acetyl-alpha-D-muramoyl-L-alanyl-gamma-D-glutamyl-L-lysyl-D-alanyl-D-alanine + ADP + phosphate + H(+)
- Rfe, UDP-N-acetylmuramyl pentapeptide phosphotransferase/UDP-N-acetylglucosamine-1-phosphate transferase (COG0472; EC 2.7.8.13): MM221_RS00905 (WP_255236394.1, 325 aa)
  UDP-N-acetyl-alpha-D-muramoyl-L-alanyl-gamma-D-glutamyl-L-lysyl-D-alanyl-D-alanine + di-trans,octa-cis-undecaprenyl phosphate = Mur2Ac(oyl-L-Ala-gamma-D-Glu-L-Lys-D-Ala-D-Ala)-di-trans,octa-cis-undecaprenyl diphosphate + UMP
- MurG, UDP-N-acetylglucosamine:LPS N-acetylglucosamine transferase (COG0707; EC 2.4.1.227): MM221_RS00890 (WP_255236391.1, 369 aa), MM221_RS19865 (WP_255235950.1, 375 aa)
  Mur2Ac(oyl-L-Ala-gamma-D-Glu-L-Lys-D-Ala-D-Ala)-di-trans,octa-cis-undecaprenyl diphosphate + UDP-N-acetyl-alpha-D-glucosamine = beta-D-GlcNAc-(1->4)-Mur2Ac(oyl-L-Ala-gamma-D-Glu-L-Lys-D-Ala-D-Ala)-di-trans,octa-cis-undecaprenyl diphosphate + UDP + H(+)
- MurI, Glutamate racemase (COG0796; EC 5.1.1.3): MM221_RS02755 (WP_255236723.1, 280 aa)
  L-glutamate = D-glutamate
- DdlA, D-alanine-D-alanine ligase (COG1181; EC 6.3.2.4): MM221_RS03920 (WP_255236941.1, 398 aa), MM221_RS06615 (WP_255237417.1, 525 aa), MM221_RS06620 (WP_255237418.1, 515 aa), MM221_RS06625 (WP_255237419.1, 535 aa)
  2 D-alanine + ATP = D-alanyl-D-alanine + ADP + phosphate + H(+)
- Alr, Alanine racemase (COG0787; EC 5.1.1.1): MM221_RS12330 (WP_255234618.1, 391 aa)
  L-alanine = D-alanine

Pathway or system: Mureine biosynthesis.
